D-alanine biosynthesis in Colwellia psychrerythraea 34H

Class: Amino-acid biosynthesis. Proteins placed by automatic annotation (unreviewed entries).

Sub-pathway: D-alanine from L-alanine
Step 1 of 1: alanine racemase (EC 5.1.1.1). Genes: alr (CPS_2882, Q480D2)
  L-alanine = D-alanine [RHEA:20249]
